Glycerophospholipid metabolism in Actinomyces howellii

Class: Membrane lipid metabolism. Proteins placed by automatic annotation (unreviewed entries).

Member: glycerol-3-phosphate dehydrogenase [NAD(P)(+)] (EC 1.1.1.94); glycerol-3-phosphate dehydrogenase (NAD(+)) (EC 1.1.1.8). Genes: gpsA (NCTC11636_00096, A0A3S4SL73)
  sn-glycerol 3-phosphate + NAD(+) = dihydroxyacetone phosphate + NADH + H(+) [RHEA:11092]
  sn-glycerol 3-phosphate + NADP(+) = dihydroxyacetone phosphate + NADPH + H(+) [RHEA:11096]
